Organism: Parapontixanthobacter aurantiacus. Proteins placed by automatic annotation (unreviewed entries).

Sub-pathway: L-glutamate and succinate from L-arginine
Step 2 of 5: N-succinylarginine dihydrolase (EC 3.5.3.23). Genes: astB (GRI38_06895, A0A844ZDB7)
  N(2)-succinyl-L-arginine + 2 H2O + 2 H(+) = N(2)-succinyl-L-ornithine + 2 NH4(+) + CO2 [RHEA:19533]

Pathway: L-arginine degradation via AST pathway (amino-acid degradation) in Parapontixanthobacter aurantiacus.
